A KEGG organism pathway
Organism: Shewanella spartinae (Prokaryotes > Bacteria > other Gammaproteobacteria > Shewanella)
The steps and any description are KEGG's general ones. This genome's genes are matched to them by orthology.

[Reaction sequence 1]
(1) Acetyl-CoA + Oxaloacetate <=> Citrate. Citrate + CoA <=> Acetyl-CoA + H2O + Oxaloacetate (R00351, EC 2.3.3.1, 2.3.3.5). Catalysed by citrate synthase: K0I31_08555; 2-methylcitrate synthase: prpC (K0I31_09395).
(2) Citrate <=> Isocitrate. Citrate <=> cis-Aconitate + H2O (R01325, EC 4.2.1.3). Catalysed by aconitate hydratase 2 / 2-methylisocitrate dehydratase: acnB (K0I31_17705). Then: Isocitrate <=> cis-Aconitate + H2O (R01900, EC 4.2.1.3). Catalysed by aconitate hydratase 2 / 2-methylisocitrate dehydratase: acnB. Alternatively: Citrate <=> Isocitrate (R01324, EC 4.2.1.3). Catalysed by aconitate hydratase 2 / 2-methylisocitrate dehydratase: acnB.
(3) Isocitrate => 2-Oxoglutarate. Isocitrate + NADP+ <=> Oxalosuccinate + NADPH + H+ (R01899, EC 1.1.1.42). Catalysed by isocitrate dehydrogenase: K0I31_08115. Then: Oxalosuccinate <=> 2-Oxoglutarate + CO2 (R00268, EC 1.1.1.42). Catalysed by isocitrate dehydrogenase: K0I31_08115. Alternatively: Isocitrate + NADP+ <=> 2-Oxoglutarate + CO2 + NADPH + H+ (R00267, EC 1.1.1.42). Catalysed by isocitrate dehydrogenase: K0I31_08115. Alternatively: Isocitrate + NAD+ <=> 2-Oxoglutarate + CO2 + NADH + H+ (R00709, EC 1.1.1.41). Catalysed by isocitrate dehydrogenase (NAD+): K0I31_14370.
(4) 2-Oxoglutarate + Enzyme N6-(lipoyl)lysine => [Dihydrolipoyllysine-residue succinyltransferase] S-succinyldihydrolipoyllysine. 2-Oxoglutarate + Thiamin diphosphate <=> 3-Carboxy-1-hydroxypropyl-ThPP + CO2 (R00621, EC 1.2.4.2). Catalysed by 2-oxoglutarate dehydrogenase E1 component: sucA (K0I31_08580). Then: 3-Carboxy-1-hydroxypropyl-ThPP + Enzyme N6-(lipoyl)lysine <=> [Dihydrolipoyllysine-residue succinyltransferase] S-succinyldihydrolipoyllysine + Thiamin diphosphate (R03316, EC 1.2.4.2). Catalysed by 2-oxoglutarate dehydrogenase E1 component: sucA. Alternatively: 2-Oxoglutarate + Enzyme N6-(lipoyl)lysine <=> [Dihydrolipoyllysine-residue succinyltransferase] S-succinyldihydrolipoyllysine + CO2 (R01700, EC 1.2.4.2). Catalysed by 2-oxoglutarate dehydrogenase E1 component: sucA.
(5) [Dihydrolipoyllysine-residue succinyltransferase] S-succinyldihydrolipoyllysine <=> Succinyl-CoA + Enzyme N6-(dihydrolipoyl)lysine. Succinyl-CoA + Enzyme N6-(dihydrolipoyl)lysine <=> CoA + [Dihydrolipoyllysine-residue succinyltransferase] S-succinyldihydrolipoyllysine (R02570, EC 2.3.1.61). Catalysed by 2-oxoglutarate dehydrogenase E2 component (dihydrolipoamide succinyltransferase): odhB (K0I31_08585).
(6) Enzyme N6-(dihydrolipoyl)lysine <=> Enzyme N6-(lipoyl)lysine. Enzyme N6-(dihydrolipoyl)lysine + NAD+ <=> Enzyme N6-(lipoyl)lysine + NADH + H+ (R07618, EC 1.8.1.4). Catalysed by dihydrolipoyl dehydrogenase: lpdA (K0I31_17730).
(7) Succinyl-CoA <=> Succinate. ATP + Succinate + CoA <=> ADP + Orthophosphate + Succinyl-CoA (R00405, EC 6.2.1.5). Catalysed by succinyl-CoA synthetase alpha subunit: sucD (K0I31_08595); succinyl-CoA synthetase beta subunit: sucC (K0I31_08590).
(8) Succinate <=> Fumarate. Quinone + Succinate <=> Hydroquinone + Fumarate (R02164, EC 1.3.5.1). Catalysed by succinate dehydrogenase flavoprotein subunit: K0I31_01705; succinate dehydrogenase flavoprotein subunit: sdhA (K0I31_08570); succinate dehydrogenase iron-sulfur subunit: K0I31_08575; succinate dehydrogenase cytochrome b subunit: sdhC (K0I31_08560); succinate dehydrogenase membrane anchor subunit: sdhD (K0I31_08565); succinate dehydrogenase iron-sulfur subunit: K0I31_01710; succinate dehydrogenase subunit C: K0I31_01695, K0I31_01700.
(9) Fumarate <=> (S)-Malate. (S)-Malate <=> Fumarate + H2O (R01082, EC 4.2.1.2). Catalysed by fumarate hydratase, class I: K0I31_09835; fumarate hydratase, class II: K0I31_00335.
(10) (S)-Malate <=> Oxaloacetate. (S)-Malate + NAD+ <=> Oxaloacetate + NADH + H+ (R00342, EC 1.1.1.37). Catalysed by malate dehydrogenase: mdh (K0I31_04405).

[Reaction sequence 2]
(1) Pyruvate + Thiamin diphosphate => 2-(alpha-Hydroxyethyl)thiamine diphosphate. Pyruvate + Thiamin diphosphate <=> 2-(alpha-Hydroxyethyl)thiamine diphosphate + CO2 (R00014, EC 1.2.4.1). Catalysed by pyruvate dehydrogenase E1 component: aceE (K0I31_17740).
(2) 2-(alpha-Hydroxyethyl)thiamine diphosphate + Enzyme N6-(lipoyl)lysine <=> [Dihydrolipoyllysine-residue acetyltransferase] S-acetyldihydrolipoyllysine + Thiamin diphosphate (R03270, EC 1.2.4.1). Catalysed by pyruvate dehydrogenase E1 component: aceE.
(3) [Dihydrolipoyllysine-residue acetyltransferase] S-acetyldihydrolipoyllysine <=> Acetyl-CoA + Enzyme N6-(dihydrolipoyl)lysine. Acetyl-CoA + Enzyme N6-(dihydrolipoyl)lysine <=> CoA + [Dihydrolipoyllysine-residue acetyltransferase] S-acetyldihydrolipoyllysine (R02569, EC 2.3.1.12). Catalysed by pyruvate dehydrogenase E2 component (dihydrolipoyllysine-residue acetyltransferase): aceF (K0I31_17735).
* Alternative to steps 1-3: Pyruvate => Acetyl-CoA. Pyruvate + CoA + NAD+ <=> Acetyl-CoA + CO2 + NADH + H+ (R00209, EC 1.2.1.104). Catalysed by pyruvate dehydrogenase E1 component: aceE; dihydrolipoyl dehydrogenase: lpdA; pyruvate dehydrogenase E2 component (dihydrolipoyllysine-residue acetyltransferase): aceF.
(4) Enzyme N6-(dihydrolipoyl)lysine <=> Enzyme N6-(lipoyl)lysine. Reaction R07618 (lpdA), as in step 6 of reaction sequence 1.

[Further reactions]
* Oxaloacetate => Phosphoenolpyruvate. ATP + Oxaloacetate <=> ADP + Phosphoenolpyruvate + CO2 (R00341, EC 4.1.1.49). Catalysed by phosphoenolpyruvate carboxykinase (ATP): K0I31_18820.
* Fumarate <=> Succinate. Succinate + 2 Ferricytochrome c <=> Fumarate + 2 Ferrocytochrome c (R13137, EC 1.3.2.4). Catalysed by fumarate reductase (cytochrome): K0I31_16180.

The pathway described above: Citrate cycle (TCA cycle) - Shewanella spartinae
KEGG pathway sspa00020
Class: Metabolism > Carbohydrate metabolism

[Modules complete in this genome]
* Citrate cycle, first carbon oxidation, oxaloacetate => 2-oxoglutarate (M00010)
* Citrate cycle, second carbon oxidation, 2-oxoglutarate => oxaloacetate (M00011)
* Gluconeogenesis, oxaloacetate => fructose-6P (M00003)
* Citrate cycle (TCA cycle, Krebs cycle) (M00009)
* Pyruvate oxidation, pyruvate => acetyl-CoA (M00307)
* Methylcitrate cycle (M00982)
